Fructose and mannose metabolism in Vagococcus vulneris
Subsystem of 1977869.3 (emmamglass/ProbioticsAndWomensHealth), a genome-scale metabolic model of Vagococcus vulneris. It holds 13 reactions and 46 genes.
The model file names no subsystems; reactions are grouped by the subsystem or pathway that their identifiers have in BiGG, VMH, KEGG or MetaCyc, so a group may be only a fragment of its pathway.
Gene identifiers with a prefix, such as vpi:BW732_03440, appear to be sequence matches in KEGG and can belong to other species.

1. D-Allose-6-Phosphate Aldose-Ketose-Isomerase, EC 5.3.1.-
   D-Allose 6-phosphate <-> Allulose 6-phosphate  (cytosol)
   Genes: vpi:BW732_03440

2. Protein-N(pai)-phosphohistidine:sugar N(pai)-phosphotransferase, EC 2.7.1.69
   beta-D-Mannose + Protein N-pros-phosphohistidine <-> D-mannose-6-phosphate + Protein histidine  (cytosol)
   Genes: vpi:BW732_08335 or cdf:CD630_32780 or vpi:BW732_08340 or eav:EH197_08850 or bcir:C2I06_15495 or vpi:BW732_08345 or tto:Thethe_01739 or efc:EFAU004_01832 or eav:EH197_08855 or efa:EF0815 or cbei:LF65_05511 or lpq:AF91_15385 or eav:EH197_13630 or ssob:DK181_06865 or bcl:ABC4073 or vpi:BW732_08330 or efl:EF62_0926 or fpra:CG447_04750 or cdf:CD630_02840 or cia:BEN51_07090 or efu:HMPREF0351_11795 or efc:EFAU004_01830 or tep:TepRe1_1697 or abae:CL176_08740 or lkl:DKL58_03820 or acac:EYQ97_08035

3. D-mannose-6-phosphate aldose-ketose-isomerase, EC 5.3.1.8
   D-mannose-6-phosphate <-> 6-O-phosphonato-beta-D-fructofuranose  (cytosol)
   Genes: vpi:BW732_02075

4. ATP:D-fructose 6-phosphotransferase, EC 2.7.1.1, 2.7.1.4
   ATP + D-Fructose <-> ADP + H+ + 6-O-phosphonato-beta-D-fructofuranose  (cytosol)
   Genes: vpi:BW732_09665 or eav:EH197_09445 or efc:EFAU004_01835

5. D-Mannitol-1-Phosphate:Nad+ 5-Oxidoreductase, EC 1.1.1.140
   D-mannitol-1-phosphate + NAD <-> NADH + H+ + 6-O-phosphonato-beta-D-fructofuranose  (cytosol)
   Genes: eav:EH197_13565

6. D-Mannose 6-phosphate 1,6-phosphomutase, EC 5.4.2.8
   D-Mannose1-phosphate <-> D-mannose-6-phosphate  (cytosol)
   Genes: efq:DR75_2627

7. Protein-N(pai)-phosphohistidine:sugar N(pai)-phosphotransferase, EC 2.7.1.69
   D-Fructose + Protein N-pros-phosphohistidine <-> D-fructose-1-phosphate + Protein histidine  (cytosol)
   Genes: vpi:BW732_07540 or crn:CAR_c23410 or lgz:NCTC10812_00382 or lgz:NCTC10812_00383 or vbs:EGM51_02245

8. D-Fructose 1-phosphate D-glyceraldehyde-3-phosphate-lyase, EC 4.1.2.13
   D-fructose-1-phosphate <-> Glycerone-phosphate + D-Glyceraldehyde  (cytosol)
   Genes: vpi:BW732_09670 or vcp:H9L18_05680 or eav:EH197_13540

9. L-Fuculose-1-Phosphate Lactaldehyde-Lyase, EC 4.1.2.17
   L-Fuculose1-phosphate <-> L-Lactaldehyde + Glycerone-phosphate  (cytosol)
   Genes: vpi:BW732_06935

10. Fructose-1-Phosphate Kinase, EC 2.7.1.56
   ATP + D-fructose-1-phosphate <-> ADP + H+ + D-fructose-1,6-bisphosphate  (cytosol)
   Genes: vpi:BW732_07535

11. Protein-N(pai)-phosphohistidine:sugar N(pai)-phosphotransferase, EC 2.7.1.69
   D-Mannitol + Protein N-pros-phosphohistidine <-> 1-O-phosphonato-D-mannitol + Protein histidine  (cytosol)
   Genes: dat:HRM2_08670

12. Protein-N(pai)-phosphohistidine:sugar N(pai)-phosphotransferase, EC 2.7.1.69
   Sorbitol + Protein N-pros-phosphohistidine <-> D-mannitol-1-phosphate + Protein histidine  (cytosol)
   Genes: vpi:BW732_09560

13. D-Glucitol:NAD+ 2-oxidoreductase, EC 1.1.1.124, 1.1.1.138, 1.1.1.14
   NAD + Sorbitol <-> NADH + H+ + D-Fructose  (cytosol)
   Genes: eav:EH197_13550

Genes: vpi:BW732_07540, crn:CAR_c23410, lgz:NCTC10812_00382, lgz:NCTC10812_00383, vbs:EGM51_02245, vpi:BW732_03440, vpi:BW732_08335, cdf:CD630_32780, vpi:BW732_08340, eav:EH197_08850, bcir:C2I06_15495, vpi:BW732_08345, tto:Thethe_01739, efc:EFAU004_01832, eav:EH197_08855, efa:EF0815, cbei:LF65_05511, lpq:AF91_15385, eav:EH197_13630, ssob:DK181_06865, bcl:ABC4073, vpi:BW732_08330, efl:EF62_0926, fpra:CG447_04750, cdf:CD630_02840, cia:BEN51_07090, efu:HMPREF0351_11795, efc:EFAU004_01830, tep:TepRe1_1697, abae:CL176_08740, lkl:DKL58_03820, acac:EYQ97_08035, vpi:BW732_09665, eav:EH197_09445, efc:EFAU004_01835, vpi:BW732_02075, efq:DR75_2627, eav:EH197_13565, vpi:BW732_09670, vcp:H9L18_05680, eav:EH197_13540, dat:HRM2_08670, vpi:BW732_06935, vpi:BW732_09560, vpi:BW732_07535, eav:EH197_13550